One subsystem of EMBL GEMs Jeotgalicoccus marinus DSM 19772, a genome-scale metabolic model of Jeotgalicoccus marinus DSM 19772: 15 reactions and 9 genes.
The model file names no subsystems; reactions are grouped by the subsystem or pathway that their identifiers have in BiGG, VMH, KEGG or MetaCyc, so a group may be only a fragment of its pathway.

1. Acetylornithine deacetylase, EC 3.5.1.14, 3.5.1.16
   N2-Acetyl-L-ornithine + H2O → Acetate + L Ornithine  (cytosol)

2. N6 acetyl LL 2 6 diaminoheptanedioate amidohydrolase
   H2O + N6 Acetyl LL 2 6 diaminopimelate ⇌ LL-2,6-Diaminoheptanedioate + Acetate  (cytosol)

3. Ornithine carbamoyltransferase, EC 2.1.3.3
   Carbamoyl phosphate + L Ornithine ⇌ L-Citrulline + H+ + Phosphate  (cytosol)

4. Ornithine transaminase, EC 2.6.1.13
   2-Oxoglutarate + L Ornithine → L-Glutamate + L-Glutamate 5-semialdehyde  (cytosol)
   Genes: WP_026867379.1

5. Acetyl L L diaminopimelate aminotransferase
   L-Glutamate + N Acetyl L 2 amino 6 oxopimelate → 2-Oxoglutarate + N6 Acetyl LL 2 6 diaminopimelate  (cytosol)
   Genes: WP_026866056.1

6. Tetrahydrodipicolinate acetyltransferase, EC 2.3.1.-, 2.3.1.89
   Acetyl-CoA + H2O + 2,3,4,5-Tetrahydrodipicolinate → CoA + N Acetyl L 2 amino 6 oxopimelate  (cytosol)
   Genes: WP_026866674.1

7. Arginase, EC 3.5.3.1
   L-Arginine + H2O → Urea + L Ornithine  (cytosol)
   Genes: WP_026866986.1

8. Dihydroxy acid dehydratase  2 3 dihydroxy 3 methylpentanoate
   (R)-2,3-Dihydroxy-3-methylpentanoate → H2O + R 2 Oxo 3 methylpentanoate  (cytosol)

9. Isoleucine dehydrogenase, EC 1.4.1.20, 1.4.1.9
   H2O + L-Isoleucine + NAD+ ⇌ H+ + NADH + Ammonium + R 2 Oxo 3 methylpentanoate  (cytosol)
   Genes: WP_026866364.1

10. Phosphoribosyl AMP cyclohydrolase, EC 3.5.4.19
   H+ + H2O + 1-(5-Phosphoribosyl)-AMP → 1-(5-Phosphoribosyl)-5-[(5-phosphoribosylamino)methylideneamino]imidazole-4-carboxamide  (cytosol)
   Genes: WP_026865866.1

11. Tryptophanase  L cysteine, EC 4.4.1.1, 4.4.1.28, 4.4.1.8
   L-Cysteine + H2O → H+ + Hydrogen sulfide + Ammonium + Pyruvate  (cytosol)
   Genes: WP_026865957.1

12. L methionine R oxide reductase  trdrd
   Reduced thioredoxin + L methionine R oxide → H2O + L-Methionine + Oxidized thioredoxin  (cytosol)
   Genes: WP_026866295.1

13. L methionine R oxide  H2O2
   Hydrogen peroxide + L-Methionine → H2O + L methionine R oxide  (cytosol)
   Genes: WP_026866295.1

14. L methionine S oxide reductase  H2O2
   Hydrogen peroxide + L-Methionine → H2O + L Methionine S oxide  (cytosol)
   Genes: WP_026866296.1

15. L methionine S oxide reductase  trdrd, EC 1.8.4.13, 1.8.4.14
   Reduced thioredoxin + L Methionine S oxide → H2O + L-Methionine + Oxidized thioredoxin  (cytosol)
   Genes: WP_026866296.1

Subsystem: Amino acids and related molecules